Organism: Butyrivibrio hungatei. Proteins placed by automatic annotation (unreviewed entries).

Other members. Genes: bhn_I2271 (A0A1D9P4M9)

Pathway: phosphatidylethanolamine biosynthesis (phospholipid metabolism) in Butyrivibrio hungatei.
